A KEGG organism pathway
Organism: Halapricum desulfuricans (Prokaryotes > Archaea > Methanobacteriota > Halapricum)
Projected from a reference pathway through KEGG orthologs, so not all of it need apply to this organism.

[Reaction sequence 1]
1) alpha-D-Galactose => alpha-D-Galactose 1-phosphate. ATP + alpha-D-Galactose <=> ADP + alpha-D-Galactose 1-phosphate (R01092, EC 2.7.1.6). Catalysed by galactokinase: galK (HSR122_0972), galK2 (HSR122_2570).
2) alpha-D-Galactose 1-phosphate <=> UDP-alpha-D-galactose. UDP-glucose + alpha-D-Galactose 1-phosphate <=> D-Glucose 1-phosphate + UDP-alpha-D-galactose (R00955, EC 2.7.7.12). Catalysed by UDPglucose--hexose-1-phosphate uridylyltransferase: galT (HSR122_2571).

[Further reactions]
  UDP-alpha-D-galactose <=> UDP-glucose. UDP-glucose <=> UDP-alpha-D-galactose (R00291, EC 5.1.3.2). Catalysed by UDP-glucose 4-epimerase: wcaG4 (HSR122_2572).
  alpha-D-Glucose <=> alpha-D-Glucose 6-phosphate. ATP + alpha-D-Glucose <=> ADP + alpha-D-Glucose 6-phosphate (R01786, EC 2.7.1.2). Catalysed by glucokinase: glk (HSR122_2251).
  Galactan => D-Galactose. Galactan + H2O <=> D-Galactose + Galactan (R01105, EC 3.2.1.23). Catalysed by beta-galactosidase: HSR122_2569.
  alpha-D-Galactosyl-(1->3)-1D-myo-inositol <=> D-Galactose + myo-Inositol. alpha-D-Galactosyl-(1->3)-1D-myo-inositol + H2O <=> myo-Inositol + D-Galactose (R01194, EC 3.2.1.22). Catalysed by alpha-galactosidase: celF (HSR122_2563); alpha-galactosidase: HSR122_2564.
  Raffinose => Sucrose. Raffinose + H2O <=> D-Galactose + Sucrose (R01103, EC 3.2.1.22). Catalysed by alpha-galactosidase: celF; alpha-galactosidase: HSR122_2564.
  Sucrose => D-Glucose + D-Fructose. Sucrose + H2O <=> D-Fructose + D-Glucose (R00801, EC 3.2.1.10). Catalysed by oligo-1,6-glucosidase: amyA2 (HSR122_0805), amyA3 (HSR122_1017), amyA8 (HSR122_1825).
  Melibiose => D-Galactose + D-Glucose. Melibiose + H2O <=> D-Galactose + D-Glucose (R01101, EC 3.2.1.22). Catalysed by alpha-galactosidase: celF; alpha-galactosidase: HSR122_2564.
  Stachyose => D-Galactose + Raffinose. Stachyose + H2O <=> Raffinose + D-Galactose (R03634, EC 3.2.1.22). Catalysed by alpha-galactosidase: celF; alpha-galactosidase: HSR122_2564.
  D-Gal alpha 1->6D-Gal alpha 1->6D-Glucose => Melibiose + D-Galactose. D-Gal alpha 1->6D-Gal alpha 1->6D-Glucose + H2O <=> D-Galactose + Melibiose (R05549, EC 3.2.1.22). Catalysed by alpha-galactosidase: celF; alpha-galactosidase: HSR122_2564.
  D-Glucose 1-phosphate <=> alpha-D-Glucose 6-phosphate (R00959, EC 5.4.2.2). Catalysed by phosphomannomutase / phosphoglucomutase: manB4 (HSR122_2998).
  3-beta-D-Galactosyl-sn-glycerol <=> Glycerol + D-Galactose. 3-beta-D-Galactosyl-sn-glycerol + H2O <=> D-Galactose + Glycerol (R01104, EC 3.2.1.22). Catalysed by alpha-galactosidase: celF; alpha-galactosidase: HSR122_2564.
  Epimelibiose <=> D-Mannose + D-Galactose. Epimelibiose + H2O <=> D-Mannose + D-Galactose (R01329, EC 3.2.1.22). Catalysed by alpha-galactosidase: celF; alpha-galactosidase: HSR122_2564.
  Melibiitol <=> D-Sorbitol + D-Galactose. Melibiitol + H2O <=> D-Sorbitol + D-Galactose (R02926, EC 3.2.1.22). Catalysed by alpha-galactosidase: celF; alpha-galactosidase: HSR122_2564.

[Other genes on the map]
  rbsK3 (HSR122_1299): Sugar kinase, ribokinase family [K28886; EC 2.7.1.178, 2.7.1.58]

Name of this pathway: Galactose metabolism - Halapricum desulfuricans
KEGG pathway hds00052
Class: Metabolism > Carbohydrate metabolism

[Modules complete in this genome]
  UDP-Gal biosynthesis, Gal => UDP-Gal (M00554)
